A KEGG organism pathway
Organism: Mycolicibacterium vaccae (Prokaryotes > Bacteria > Actinomycetota > Mycolicibacterium)
The steps and any description are KEGG's general ones. This genome's genes are matched to them by orthology.

[Reactions]
- L-Tyrosine <=> 3-(4-Hydroxyphenyl)pyruvate. L-Tyrosine + 2-Oxoglutarate <=> 3-(4-Hydroxyphenyl)pyruvate + L-Glutamate (R00734, EC 2.6.1.9). Catalysed by histidinol-phosphate aminotransferase: hisC1 (MYVA_2697), hisC (MYVA_5538).
- Prephenate => 3-(4-Hydroxyphenyl)pyruvate. Prephenate + NAD+ <=> 3-(4-Hydroxyphenyl)pyruvate + CO2 + NADH + H+ (R01728, EC 1.3.1.12). Catalysed by prephenate dehydrogenase: MYVA_5515.

The pathway described above: Novobiocin biosynthesis - Mycolicibacterium vaccae
KEGG pathway mvq00401
Class: Metabolism > Biosynthesis of other secondary metabolites
